S-adenosyl-L-methionine biosynthesis in Flaviaesturariibacter aridisoli

Class: Amino-acid biosynthesis. Proteins placed by automatic annotation (unreviewed entries).

Sub-pathway: S-adenosyl-L-methionine from L-methionine
Step 1 of 1: methionine adenosyltransferase (EC 2.5.1.6). Genes: metK (E0486_04205, A0A4R4E780)
  L-methionine + ATP + H2O = S-adenosyl-L-methionine + phosphate + diphosphate [RHEA:21080]
